# Amino acid metabolism > degradation > cysteine > cysteine desulfhydrase

Organism: Populus trichocarpa
Source: MapMan bin assignment (PLAZA 5.0)

Genes assigned to this bin (4):
LOC18098456, LOC7465209, LOC7481444, LOC7495177

Identifier: 4.2.6.3
Parent bin: Amino acid metabolism > degradation > cysteine
